Pentose phosphate pathway in Bartonella florencae R4
Subsystem of EMBL GEMs Bartonella florencae R4, a genome-scale metabolic model of Bartonella florencae R4. It holds 12 reactions and 11 genes.
The model file names no subsystems; reactions are grouped by the subsystem or pathway that their identifiers have in BiGG, VMH, KEGG or MetaCyc, so a group may be only a fragment of its pathway.

reaction | equation | compartment | EC | gene rule | PMID
Sedoheptulose 1,7-bisphosphate D-glyceraldehyde-3-phosphate-lyase | Sedoheptulose 1,7-bisphosphate <-> Dihydroxyacetone phosphate + D-Erythrose 4-phosphate | cytosol | 4.1.2.13 | - | -
Transaldolase | Glyceraldehyde 3-phosphate + Sedoheptulose 7-phosphate <-> D-Erythrose 4-phosphate + D-Fructose 6-phosphate | cytosol | 2.2.1.2 | WP_019219402.1 | -
Transketolase | D-Erythrose 4-phosphate + D-Xylulose 5-phosphate <-> D-Fructose 6-phosphate + Glyceraldehyde 3-phosphate | cytosol | 2.2.1.1 | WP_019219433.1 or (WP_019219893.1 and WP_034987802.1) | -
Transketolase | Alpha-D-Ribose 5-phosphate + D-Xylulose 5-phosphate <-> Glyceraldehyde 3-phosphate + Sedoheptulose 7-phosphate | cytosol | 2.2.1.1 | WP_019219433.1 or (WP_019219893.1 and WP_034987802.1) | -
Beta-D-Glucose-6-phosphate NADP+ 1-oxoreductase | Nicotinamide adenine dinucleotide phosphate + Beta D glucose 6 phosphate -> 6-phospho-D-glucono-1,5-lactone + H+ + Nicotinamide adenine dinucleotide phosphate - reduced | cytosol | 1.1.1.49 | WP_019219815.1 | -
Glucose 6-phosphate dehydrogenase | D-Glucose 6-phosphate + Nicotinamide adenine dinucleotide phosphate <-> 6-phospho-D-glucono-1,5-lactone + H+ + Nicotinamide adenine dinucleotide phosphate - reduced | cytosol | 1.1.1.49 | WP_019219815.1 | -
6-phosphogluconolactonase | 6-phospho-D-glucono-1,5-lactone + H2O -> 6-Phospho-D-gluconate + H+ | cytosol | 3.1.1.31 | WP_019219814.1 | -
6-phosphogluconate dehydratase | 6-Phospho-D-gluconate -> 2-Dehydro-3-deoxy-D-gluconate 6-phosphate + H2O | cytosol | 4.2.1.12 | WP_019219813.1 | -
2-dehydro-3-deoxy-phosphogluconate aldolase | 2-Dehydro-3-deoxy-D-gluconate 6-phosphate -> Glyceraldehyde 3-phosphate + Pyruvate | cytosol | 4.1.2.55 | WP_019220157.1 | -
Ribose-5-phosphate isomerase | Alpha-D-Ribose 5-phosphate <-> D-Ribulose 5-phosphate | cytosol | 5.3.1.6 | WP_019218520.1 | -
Ribulose 5-phosphate 3-epimerase | D-Ribulose 5-phosphate <-> D-Xylulose 5-phosphate | cytosol | 5.1.3.1 | WP_019218740.1 | -
Sedoheptulose-bisphosphatase | H2O + Sedoheptulose 1,7-bisphosphate -> Phosphate + Sedoheptulose 7-phosphate | cytosol | 3.1.3.37 | WP_019218769.1 | -

Genes: WP_019220157.1, WP_019219813.1, WP_019219815.1, WP_019219814.1, WP_019218740.1, WP_019218520.1, WP_019218769.1, WP_019219402.1, WP_019219433.1, WP_019219893.1, WP_034987802.1